# Protein modification > glycosylation > N-linked glycosylation > dolichol-phosphate biosynthesis > polyprenol reductase (PPRD)

Organism: Calamus simplicifolius
Source: MapMan bin assignment (PLAZA 5.0)

Genes assigned to this bin (1):
- CALSI_Maker00013866

Identifier: 18.1.1.1.1
Parent bin: Protein modification > glycosylation > N-linked glycosylation > dolichol-phosphate biosynthesis
